Protoporphyrin-IX biosynthesis in Carex littledalei

Class: Porphyrin-containing compound metabolism. Proteins placed by automatic annotation (unreviewed entries).

Sub-pathway: 5-aminolevulinate from L-glutamyl-tRNA(Glu)
Step 1 of 2: glutamyl-tRNA reductase (EC 1.2.1.70). Genes: FCM35_KLT13521 (A0A833VE66), FCM35_KLT06490 (A0A833VLK2)
  (S)-4-amino-5-oxopentanoate + tRNA(Glu) + NADP(+) = L-glutamyl-tRNA(Glu) + NADPH + H(+) [RHEA:12344]
Step 2 of 2: glutamate-1-semialdehyde 2,1-aminomutase (EC 5.4.3.8). Genes: FCM35_KLT20922 (A0A833VTB2)
  (S)-4-amino-5-oxopentanoate = 5-aminolevulinate [RHEA:14265]

Sub-pathway: coproporphyrinogen-III from 5-aminolevulinate
Step 1 of 4: porphobilinogen synthase (EC 4.2.1.24). Genes: FCM35_KLT05894 (A0A833QWB1)
  2 5-aminolevulinate = porphobilinogen + 2 H2O + H(+) [RHEA:24064]
Step 3 of 4: uroporphyrinogen-III synthase (EC 4.2.1.75). Genes: FCM35_KLT08124 (A0A833QX66)
  hydroxymethylbilane = uroporphyrinogen III + H2O [RHEA:18965]
Step 4 of 4: uroporphyrinogen decarboxylase (EC 4.1.1.37). Genes: FCM35_KLT10642 (A0A833QH58)
  uroporphyrinogen III + 4 H(+) = coproporphyrinogen III + 4 CO2 [RHEA:19865]

Sub-pathway: protoporphyrinogen-IX from coproporphyrinogen-III (O2 route)
Step 1 of 1: coproporphyrinogen oxidase (EC 1.3.3.3). Genes: FCM35_KLT08841 (A0A833QVM2)
  coproporphyrinogen III + O2 + 2 H(+) = protoporphyrinogen IX + 2 CO2 + 2 H2O [RHEA:18257]

Sub-pathway: protoporphyrin-IX from protoporphyrinogen-IX
Step 1 of 1: protoporphyrinogen oxidase (EC 1.3.3.4). Genes: FCM35_KLT18514 (A0A833RFA8), FCM35_KLT09795 (A0A833RKT4)
  protoporphyrinogen IX + 3 O2 = protoporphyrin IX + 3 H2O2 [RHEA:25576]

Not placed at a step:
Other members. Genes: FCM35_KLT13644 (A0A833QF56), FCM35_KLT04587 (A0A833R0H5), FCM35_KLT04577 (A0A833R8M5)
